RNA biosynthesis > transcriptional regulation > transcription factor (BZR)
Spirodela polyrhiza, MapMan bin assignment (MapMan store resource 545)

Identifier: 15.5.36
Parent bin: RNA biosynthesis > transcriptional regulation

Genes assigned to this bin (9):
spipo0g0014000 spipo18g0018800 spipo1g0030700 spipo24g0004800 spipo27g0017700 spipo2g0100600 spipo3g0103400 spipo3g0103500 spipo8g0052300
